L-homocysteine biosynthesis in Acidianus hospitalis W1

Class: Amino-acid biosynthesis. Proteins placed by automatic annotation (unreviewed entries).

Sub-pathway: L-homocysteine from S-adenosyl-L-homocysteine
Step 1 of 1: adenosylhomocysteinase (EC 3.13.2.1). Genes: ahcY (Ahos_0641, F4B745)
  S-adenosyl-L-homocysteine + H2O = L-homocysteine + adenosine [RHEA:21708]
